L-proline biosynthesis in Deminuibacter soli

Class: Amino-acid biosynthesis. Proteins placed by automatic annotation (unreviewed entries).

Sub-pathway: L-glutamate 5-semialdehyde from L-glutamate
Step 1 of 2: glutamate 5-kinase (EC 2.7.2.11). Genes: proB (DXN05_15635, A0A3E1NHS1)
  L-glutamate + ATP = L-glutamyl 5-phosphate + ADP [RHEA:14877]
Step 2 of 2: glutamate-5-semialdehyde dehydrogenase (EC 1.2.1.41). Genes: proA (DXN05_15630, A0A3E1NHT5)
  L-glutamate 5-semialdehyde + phosphate + NADP(+) = L-glutamyl 5-phosphate + NADPH + H(+) [RHEA:19541]

Sub-pathway: L-proline from L-glutamate 5-semialdehyde
Step 1 of 1: pyrroline-5-carboxylate reductase (EC 1.5.1.2). Genes: proC (DXN05_22200, A0A3E1NE33)
  L-proline + NAD(+) = (S)-1-pyrroline-5-carboxylate + NADH + 2 H(+) [RHEA:14105]
  L-proline + NADP(+) = (S)-1-pyrroline-5-carboxylate + NADPH + 2 H(+) [RHEA:14109]

Not placed at a step:
Other members. Genes: rocD (DXN05_09125, A0A3E1NML5)
